A KEGG organism pathway
Organism: Aspergillus fumigatus (Eukaryotes > Fungi > Ascomycetes > Eurotiomycetes)
Projected from a reference pathway through KEGG orthologs, so not all of it need apply to this organism.

## Genes
AFUA_2G00640: beta-N-hexosaminidase [K12373; EC 3.2.1.52]
AFUA_3G08200: alpha-mannosidase [K01191; EC 3.2.1.24]
AFUA_4G13800: extracellular sialidase/neuraminidase [K01186; EC 3.2.1.18]
AFUA_5G14090: cell-associated beta-galactosidase [K01190; EC 3.2.1.23]
AFUA_5G14550: beta-galactosidase [K01190; EC 3.2.1.23]
AFUA_6G08840: beta-mannosidase [K01192; EC 3.2.1.25]
AFUA_7G01320: beta-mannosidase [K01192; EC 3.2.1.25]
AFUA_8G05020: beta-N-acetylhexosaminidase NagA [K12373; EC 3.2.1.52]

The pathway described above: Other glycan degradation - Aspergillus fumigatus
KEGG pathway afm00511
Class: Metabolism > Glycan biosynthesis and metabolism

## Related pathways
N-Glycan biosynthesis
